# Protein modification > targeting peptide maturation > mitochondrion > MPP mitochondrial signal peptidase heterodimer

Organism: Oryza sativa Kitaake
Source: MapMan bin assignment (PLAZA 5.0)

Protein modification > targeting peptide maturation > mitochondrion > MPP mitochondrial signal peptidase heterodimer > subunit alpha (4):
OsKitaake01g065900, OsKitaake01g485400, OsKitaake01g318200, OsKitaake05g232600

Protein modification > targeting peptide maturation > mitochondrion > MPP mitochondrial signal peptidase heterodimer > subunit beta (2):
OsKitaake01g299200, OsKitaake03g086800

Identifier: 18.11.2.2
Parent bin: Protein modification > targeting peptide maturation > mitochondrion
Child terms with annotated genes: Protein modification > targeting peptide maturation > mitochondrion > MPP mitochondrial signal peptidase heterodimer > subunit alpha (4); Protein modification > targeting peptide maturation > mitochondrion > MPP mitochondrial signal peptidase heterodimer > subunit beta (2)
